Coenzyme A biosynthesis in Indolivaga capnocytophagoides

Class: Cofactor biosynthesis. Proteins placed by automatic annotation (unreviewed entries).

Sub-pathway: CoA from (R)-pantothenate
Step 1 of 5: pantothenate kinase (EC 2.7.1.33). Genes: coaA (E2605_01335, A0A4Y8L9N0)
  (R)-pantothenate + ATP = (R)-4'-phosphopantothenate + ADP + H(+) [RHEA:16373]
Step 3 of 5: phosphopantothenoylcysteine decarboxylase (EC 4.1.1.36); phosphopantothenate--cysteine ligase (CTP) (EC 6.3.2.5). Genes: coaBC (E2605_16100, A0A4Y8KXC3)
  N-[(R)-4-phosphopantothenoyl]-L-cysteine + H(+) = (R)-4'-phosphopantetheine + CO2 [RHEA:16793]
  (R)-4'-phosphopantothenate + L-cysteine + CTP = N-[(R)-4-phosphopantothenoyl]-L-cysteine + CMP + diphosphate + H(+) [RHEA:19397]
Step 4 of 5: pantetheine-phosphate adenylyltransferase (EC 2.7.7.3). Genes: coaD (E2605_05920, A0A4Y8L4W4)
  (R)-4'-phosphopantetheine + ATP + H(+) = 3'-dephospho-CoA + diphosphate [RHEA:19801]
Step 5 of 5: dephospho-CoA kinase (EC 2.7.1.24). Genes: coaE (E2605_00785, A0A4Y8LB34)
  3'-dephospho-CoA + ATP = ADP + CoA + H(+) [RHEA:18245]
